Ergosterol biosynthesis in Fusarium zealandicum

Class: Steroid metabolism. Proteins placed by automatic annotation (unreviewed entries).

Other members. Genes: FZEAL_10815 (A0A8H4TW09)
